Proton/oligopeptide cotransporters

Organism: Canis familiaris
Source: Reactome R-CFA-427975

Inferred computationally, by protein orthology, from the curated human pathway; names of forms and residue numbers follow that pathway's proteins.

Part of: SLC-mediated transport of oligopeptides

References, PMID: 12905028

Steps (the source gives no order):

Step 1: SLC25A1 transports di-/tri-peptides and peptide-like drugs
Equation: Di-peptides/tri-peptides [extracellular region] + H+ [extracellular region] -> Di-peptides/tri-peptides [cytosol] + H+ [cytosol]
Catalyst: SLC15A1 [plasma membrane], peptide:proton symporter activity
Where:
  Di-peptides/tri-peptides = any of dipeptide zwitterion, tripeptide, ramipril
  ramipril = ramipril [Guide to Pharmacology:6339]
References, PMID: 9299407, 12905028, 25400580, 18713951, 23506874, 7896779

Step 2: Proton-coupled histidine and di-peptide cotransport
Equation: Histidine/di-peptides [lysosomal lumen] + H+ [lysosomal lumen] -> H+ [cytosol] + Histidine/di-peptides [cytosol]
Catalyst: SLC15A4 [lysosomal membrane], peptide:proton symporter activity
Where:
  Histidine/di-peptides = any of L-His, dipeptide zwitterion
  L-His = L-histidine zwitterion
References, PMID: 11741232

Participating genes (2): SLC15A1, SLC15A4